Glutathione biosynthesis in Ottowia beijingensis

Class: Sulfur metabolism. Proteins placed by automatic annotation (unreviewed entries).

Sub-pathway: glutathione from L-cysteine and L-glutamate
Step 2 of 2: glutathione synthase (EC 6.3.2.3). Genes: gshB (H0I39_08390, A0A853IV09)
  gamma-L-glutamyl-L-cysteine + glycine + ATP = glutathione + ADP + phosphate + H(+) [RHEA:13557]
